Focal adhesion - Mesocricetus auratus (golden hamster)
KEGG pathway maua04510
Organism: Mesocricetus auratus (golden hamster) (Eukaryotes > Animals > Mammals > Rodents)
Derived from the reference map by orthology, which does not show that the pathway is active here.
Class: Cellular Processes > Cellular community - eukaryotes

Cell-matrix adhesions play essential roles in important biological processes including cell motility, cell proliferation, cell differentiation, regulation of gene expression and cell survival. At the cell-extracellular matrix contact points, specialized structures are formed and termed focal adhesions, where bundles of actin filaments are anchored to transmembrane receptors of the integrin family through a multi-molecular complex of junctional plaque proteins. Some of the constituents of focal adhesions participate in the structural link between membrane receptors and the actin cytoskeleton, while others are signalling molecules, including different protein kinases and phosphatases, their substrates, and various adapter proteins. Integrin signaling is dependent upon the non-receptor tyrosine kinase activities of the FAK and src proteins as well as the adaptor protein functions of FAK, src and Shc to initiate downstream signaling events. These signalling events culminate in reorganization of the actin cytoskeleton; a prerequisite for changes in cell shape and motility, and gene expression. Similar morphological alterations and modulation of gene expression are initiated by the binding of growth factors to their respective receptors, emphasizing the considerable crosstalk between adhesion- and growth factor-mediated signalling.

[Interactions and regulation (reference wiring, genes placed by orthology)]
Vwf group (Vwf, Thbs1, Thbs2, Thbs4, Comp, Thbs3, Lamc1, Lamb1, Lama2, Lama1, Fn1, Col1a2, Col1a1, Col2a1, Col4a2, Col4a1, Col4a4, Col4a3, Col4a6, Col4a5, Col6a3, Col6a1, Col6a2, Col6a6, Col6a5, Col9a1, Col9a2, Col9a3, Lama5, Lama3, Lama4, Lamb2, Lamb3, Lamc2, Chad, Reln, Spp1, Vtn, Tnn, Tnc, Tnxb, Tnr, Ibsp, 101822483 [COL6A], 121136460 [LAMC3], 121137946 [LAMC3], 121138416 [LAMC3]) activates the complex of Itgb1 group (Itgb1, Itgb3, Itgb4, Itgb5, Itgb6, Itgb7, Itgb8) + Itga2b group (Itga2b, Itga1, Itga2, Itga3, Itga4, Itga5, Itga6, Itgav, Itga7, Itga8, Itga9, Itga10, Itga11).
Flna/Flnb binds the complex of Itgb1 group + Itga2b group.
Zyx binds Actn1/Actn4 and Actg1/Actb.
Actn1/Actn4 binds the complex of Itgb1 group + Itga2b group.
Vasp binds the complex of Itgb1 group + Itga2b group and Actg1/Actb.
Emp2 binds Itgb1 group.
Itgb1 group binds Cav1/Cav2/Cav3 and Prkca/Prkcb/Prkcg.
Itgb1 group activates Src and Ptk2.
Cav1/Cav2/Cav3 activates Fyn.
Fyn activates Shc1 group (Shc1, Shc2, Shc3, Shc4) by phosphorylation.
Shc1 group activates Grb2.
Grb2 activates Sos2/Sos1.
Sos2/Sos1 activates Hras.
Hras activates Pik3cb group (Pik3cb, Pik3cd, Pik3ca, Pik3r2, Pik3r1, 101831400 [PIK3R1_2_3]) and Raf1.
Pik3cb group is linked to Ilk, Pdpk1, Akt1/Akt3/Akt2 and Vav1/Vav2/Vav3 via Phosphatidylinositol-3,4,5-trisphosphate.
Pdpk1 phosphorylates Akt1/Akt3/Akt2.
Akt1/Akt3/Akt2 inhibits Gsk3b by phosphorylation.
Gsk3b inhibits Ctnnb1 by phosphorylation.
Ctnnb1 induces expression of Ccnd1/Ccnd2/Ccnd3.
Ilk binds Pxn.
Ilk phosphorylates Akt1/Akt3/Akt2.
Pxn binds the complex of Itgb1 group + Itga2b group, Vcl and Parvb/Parva/Parvg.
Pxn acts indirectly on Actg1/Actb.
Parvb/Parva/Parvg binds the complex of Itgb1 group + Itga2b group, Ilk and Actg1/Actb.
Vcl binds Actn1/Actn4, Tln1/Tln2 and Actg1/Actb.
Tln1/Tln2 binds the complex of Itgb1 group + Itga2b group.
Vav1/Vav2/Vav3 activates Rac1/Rac2/Rac3.
Rac1/Rac2/Rac3 activates Pak1 group (Pak1, Pak2, Pak3, Pak4, Pak5, Pak6).
Rac1/Rac2/Rac3 acts indirectly on Mapk8/Mapk9/Mapk10 (phosphorylation).
Rac1/Rac2/Rac3 indirectly activates Actg1/Actb.
Pak1 group phosphorylates Raf1 and Map2k1.
Pak1 group inhibits Mylk group (Mylk, Mylk2, Mylk4, Mylk3) by phosphorylation.
Mylk group activates Myl2 group (Myl2, Myl7, Myl9, Myl10, Myl11, 101827358 [MYL12], 101837493 [MYL12], 101844224 [MYL12]) by phosphorylation.
Myl2 group activates Actg1/Actb.
Raf1 phosphorylates Map2k1.
Raf1 inhibits Bad by phosphorylation.
Map2k1 phosphorylates Mapk1/Mapk3.
Map2k1 inhibits Bad by phosphorylation.
Mapk1/Mapk3 phosphorylates Elk1 and Bcl2.
Elk1 induces expression of Ccnd1/Ccnd2/Ccnd3 and Birc2/Xiap/110339912 [BIRC2_3].
Mapk8/Mapk9/Mapk10 phosphorylates Jun.
Jun induces expression of Ccnd1/Ccnd2/Ccnd3.
Prkca/Prkcb/Prkcg activates Ptk2 by phosphorylation.
Ptk2 activates Pik3cb group and Grb2.
Ptk2 phosphorylates Src, Rasgrf1 and Bcar1.
Ptk2 activates Shc1 group and Pxn by phosphorylation.
Ptk2 acts indirectly on Capn2.
Rasgrf1 activates Rhoa/101833518 [RHOA].
Rhoa/101833518 [RHOA] activates Diaph1, Rock1/Rock2 and Pip5k1b/Pip5k1c/Pip5k1a.
Rock1/Rock2 phosphorylates Myl2 group.
Rock1/Rock2 inhibits Ppp1cb group (Ppp1cb, Ppp1ca, Ppp1cc, Ppp1r12a, Ppp1r12b, Ppp1r12c) by phosphorylation.
Ppp1cb group inhibits Myl2 group by dephosphorylation.
Diaph1 acts indirectly on Actg1/Actb.
Pip5k1b/Pip5k1c/Pip5k1a is linked to Vcl and Actg1/Actb via 1-Phosphatidyl-D-myo-inositol 4,5-bisphosphate.
Src phosphorylates Arhgap35/Arhgap5.
Arhgap35/Arhgap5 inhibits Rhoa/101833518 [RHOA].
Capn2 inhibits Tln1/Tln2.
Bcar1 activates Crkl/Crk.
Crkl/Crk activates Dock1, Rapgef1 and Pxn.
Rapgef1 activates Rap1a/Rap1b.
Rap1a/Rap1b activates Mapk8/Mapk9/Mapk10 and Braf.
Braf phosphorylates Map2k1.
Dock1 activates Rac1/Rac2/Rac3.
Pten inhibits Ptk2 by dephosphorylation.
Pten inhibits Phosphatidylinositol-3,4,5-trisphosphate by dephosphorylation.
Phosphatidylinositol-3,4,5-trisphosphate activates Ilk, Pdpk1 and Akt1/Akt3/Akt2.
Cdc42/101824325 [CDC42] activates Pak1 group.
Cdc42/101824325 [CDC42] indirectly activates Actg1/Actb and Rac1/Rac2/Rac3.
Egf group (Egf, Pdgfa, Pdgfb, Vegfa, Vegfb, Pgf, Vegfd, Vegfc, Pdgfc, Pdgfd, Igf1, Hgf) activates Egfr group (Egfr, Pdgfra, Erbb2, Igf1r, Pdgfrb, Flt1, Flt4, Kdr, Met).
Egfr group activates Shc1 group, Ptk2 and Pik3cb group.
Emp1 binds Egfr group.

[Genes]
101822483: LOW QUALITY PROTEIN: collagen alpha-4(VI) chain-like [K06238]
Pdgfra (101822506): platelet-derived growth factor receptor alpha isoform X2 [K04363; EC 2.7.10.1]
Ctnnb1 (101822512): catenin beta-1 [K02105]
Ppp1r12a (101822552): protein phosphatase 1 regulatory subunit 12A isoform X1 [K06270]
Vasp (101822629): vasodilator-stimulated phosphoprotein isoform X1 [K06274]
Lama2 (101822630): laminin subunit alpha-2 isoform X1 [K05637]
Erbb2 (101822760): receptor tyrosine-protein kinase erbB-2 precursor [K05083; EC 2.7.10.1]
Vav1 (101822781): proto-oncogene vav [K05730]
Pak2 (101823016): serine/threonine-protein kinase PAK 2 [K04410; EC 2.7.11.1]
Vegfd (101823025): vascular endothelial growth factor D isoform X3 [K05449]
Igf1 (101823090): insulin-like growth factor I [K05459]
Pik3cb (101823280): phosphatidylinositol 4,5-bisphosphate 3-kinase catalytic subunit beta isoform [K00922; EC 2.7.1.153]
Crkl (101823304): crk-like protein [K04438]
Braf (101823512): serine/threonine-protein kinase B-raf isoform X1 [K04365; EC 2.7.11.1]
Rap1b (101823756): ras-related protein Rap-1b [K07836]
Itga3 (101823825): integrin alpha-3 isoform X2 [K06482]
Lamc2 (101824254): laminin subunit gamma-2 isoform X2 [K06246]
101824325: cell division control protein 42 homolog [K04393]
Emp1 (101824434): epithelial membrane protein 1 [K26255]
Thbs2 (101824566): thrombospondin-2 [K04659]
Rac2 (101824666): ras-related C3 botulinum toxin substrate 2 [K07860]
Lama1 (101824731): laminin subunit alpha-1 [K05637]
Prkcb (101824743): protein kinase C beta type isoform X1 [K19662; EC 2.7.11.13]
Xiap (101824803): E3 ubiquitin-protein ligase XIAP [K04725; EC 2.3.2.27]
Emp2 (101824908): epithelial membrane protein 2 [K26256]
Pten (101825008): phosphatidylinositol 3,4,5-trisphosphate 3-phosphatase and dual-specificity protein phosphatase PTEN [K01110; EC 3.1.3.16, 3.1.3.48, 3.1.3.67]
Parvb (101825118): beta-parvin [K06275]
Elk1 (101825282): ETS domain-containing protein Elk-1 [K04375]
Ppp1cb (101825320): serine/threonine-protein phosphatase PP1-beta catalytic subunit [K06269; EC 3.1.3.16]
Arhgap35 (101825449): rho GTPase-activating protein 35 [K05732]
Actn1 (101825458): alpha-actinin-1 isoform X1 [K05699]
Akt1 (101825464): RAC-alpha serine/threonine-protein kinase [K04456; EC 2.7.11.1]
Met (101825509): hepatocyte growth factor receptor [K05099; EC 2.7.10.1]
Itgb4 (101825566): integrin beta-4 isoform X2 [K06525]
Igf1r (101825606): insulin-like growth factor 1 receptor [K05087; EC 2.7.10.1]
Rasgrf1 (101825767): ras-specific guanine nucleotide-releasing factor 1 [K04349]
Cav1 (101825769): caveolin-1 isoform X1 [K06278]
Mapk1 (101825943): mitogen-activated protein kinase 1 [K04371; EC 2.7.11.24]
Bcar1 (101826097): breast cancer anti-estrogen resistance protein 1 isoform X2 [K05726]
Vtn (101826377): vitronectin [K06251]
Itgav (101826420): integrin alpha-V isoform X1 [K06487]
Col1a2 (101826477): collagen alpha-2(I) chain [K06236]
Fn1 (101826613): fibronectin isoform X1 [K05717]
Cdc42 (101826731): cell division control protein 42 homolog isoform X1 [K04393]
Thbs1 (101827006): thrombospondin-1 isoform X1 [K16857]
Mapk8 (101827071): mitogen-activated protein kinase 8 isoform X1 [K04440; EC 2.7.11.24]
Col6a3 (101827266): collagen alpha-3(VI) chain isoform X1 [K06238]
101827358: myosin regulatory light chain 12B [K12757]
Ppp1r12b (101827411): protein phosphatase 1 regulatory subunit 12B isoform X1 [K12329]
Ppp1ca (101827540): serine/threonine-protein phosphatase PP1-alpha catalytic subunit [K06269; EC 3.1.3.16]
Itga7 (101827609): integrin alpha-7 isoform X1 [K06583]
Mylk (101827753): myosin light chain kinase, smooth muscle isoform X2 [K00907; EC 2.7.11.18]
Itgb3 (101828005): integrin beta-3 [K06493]
Prkcg (101828136): LOW QUALITY PROTEIN: protein kinase C gamma type [K19663; EC 2.7.11.13]
Diaph1 (101828362): protein diaphanous homolog 1 isoform X1 [K05740]
Pik3cd (101828739): phosphatidylinositol 4,5-bisphosphate 3-kinase catalytic subunit delta isoform isoform X4 [K00922; EC 2.7.1.153]
Vegfc (101828877): vascular endothelial growth factor C isoform X1 [K05449]
Ibsp (101829002): bone sialoprotein 2 precursor [K06253]
Pik3r2 (101829045): phosphatidylinositol 3-kinase regulatory subunit beta isoform X2 [K02649]
Jun (101829259): transcription factor AP-1 [K04448]
Vav2 (101829386): guanine nucleotide exchange factor VAV2 isoform X6 [K05730]
Tnn (101829520): tenascin-N [K06252]
Spp1 (101829539): osteopontin precursor [K06250]
Ccnd3 (101829610): G1/S-specific cyclin-D3 isoform X1 [K10152]
Pdgfc (101829713): platelet-derived growth factor C [K05450]
Pip5k1b (101829744): phosphatidylinositol 4-phosphate 5-kinase type-1 beta isoform X1 [K00889; EC 2.7.1.68]
Itga4 (101829758): integrin alpha-4 [K06483]
Hgf (101829822): hepatocyte growth factor isoform X1 [K05460]
Vcl (101829918): vinculin isoform X1 [K05700]
Itga5 (101830043): integrin alpha-5 [K06484]
Col2a1 (101830308): collagen alpha-1(II) chain [K19719]
Egf (101830366): pro-epidermal growth factor [K04357]
Lamc1 (101830595): laminin subunit gamma-1 [K05635]
Col6a1 (101830761): collagen alpha-1(VI) chain precursor [K06238]
Lamb1 (101830978): laminin subunit beta-1 [K05636]
Myl2 (101831072): myosin regulatory light chain 2, ventricular/cardiac muscle isoform isoform X1 [K10351]
Map2k1 (101831139): dual specificity mitogen-activated protein kinase kinase 1 isoform X1 [K04368; EC 2.7.12.2]
Col9a1 (101831281): LOW QUALITY PROTEIN: collagen alpha-1(IX) chain [K08131]
Reln (101831344): reelin isoform X1 [K06249; EC 3.4.21.-]
101831400: phosphatidylinositol 3-kinase regulatory subunit gamma isoform X1 [K02649]
Ppp1r12c (101831438): protein phosphatase 1 regulatory subunit 12C isoform X1 [K17457]
Tln1 (101831601): talin-1 [K06271]
Zyx (101831702): zyxin [K06273]
Rhoa (101831918): transforming protein RhoA [K04513]
Myl11 (101831982): myosin regulatory light chain 2, skeletal muscle isoform [K12758]
Itga8 (101832049): integrin alpha-8 [K06584]
Mapk9 (101832187): mitogen-activated protein kinase 9 isoform X1 [K04440; EC 2.7.11.24]
Arhgap5 (101832390): rho GTPase-activating protein 5 isoform X1 [K13709]
Pak4 (101832419): serine/threonine-protein kinase PAK 4 [K05734; EC 2.7.11.1]
Shc3 (101832424): SHC-transforming protein 3 [K17448]
Pdgfa (101832477): platelet-derived growth factor subunit A isoform X2 [K04359]
Col4a2 (101832813): LOW QUALITY PROTEIN: collagen alpha-2(IV) chain [K06237]
Col4a1 (101833080): collagen alpha-1(IV) chain [K06237]
Pgf (101833210): placenta growth factor [K16859]
101833518: transforming protein RhoA-like [K04513]
Thbs4 (101833646): thrombospondin-4 [K04659]
Capn2 (101833693): calpain-2 catalytic subunit [K03853; EC 3.4.22.53]
Bcl2 (101833785): apoptosis regulator Bcl-2 [K02161]
Comp (101833975): cartilage oligomeric matrix protein [K04659]
Pxn (101834032): paxillin isoform X1 [K05760]
Cav3 (101834069): caveolin-3 [K12959]
Pdgfd (101834115): platelet-derived growth factor D isoform X1 [K05450]
Src (101834139): proto-oncogene tyrosine-protein kinase Src isoform X1 [K05704; EC 2.7.10.2]
Vegfb (101834505): vascular endothelial growth factor B isoform X1 [K16858]
Fyn (101834635): tyrosine-protein kinase Fyn isoform X2 [K05703; EC 2.7.10.2]
Lamb3 (101834766): laminin subunit beta-3 [K06244]
Lama4 (101834813): laminin subunit alpha-4 [K06241]
Itga11 (101834992): integrin alpha-11 [K06587]
Pdpk1 (101835018): 3-phosphoinositide-dependent protein kinase 1 isoform X3 [K06276; EC 2.7.11.1]
Pik3r1 (101835039): phosphatidylinositol 3-kinase regulatory subunit alpha isoform X1 [K02649]
Thbs3 (101835090): thrombospondin-3 [K04659]
Itgb1 (101835360): integrin beta-1 [K05719]
Birc2 (101835694): baculoviral IAP repeat-containing protein 2 [K16060]
Mylk2 (101835727): myosin light chain kinase 2, skeletal/cardiac muscle [K00907; EC 2.7.11.18]
Pak5 (101835751): serine/threonine-protein kinase PAK 5 isoform X2 [K05736; EC 2.7.11.1]
Rac3 (101835840): ras-related C3 botulinum toxin substrate 3 isoform X1 [K07861]
Flt4 (101835846): vascular endothelial growth factor receptor 3 [K05097; EC 2.7.10.1]
Ccnd2 (101835885): G1/S-specific cyclin-D2 [K10151]
Pdgfb (101835912): platelet-derived growth factor subunit B isoform X1 [K17386]
Itga2 (101836141): integrin alpha-2 [K06481]
Pip5k1c (101836144): phosphatidylinositol 4-phosphate 5-kinase type-1 gamma isoform X1 [K00889; EC 2.7.1.68]
Bad (101836153): bcl2-associated agonist of cell death isoform X1 [K02158]
Gsk3b (101836282): glycogen synthase kinase-3 beta isoform X1 [K03083; EC 2.7.11.26]
Rapgef1 (101836494): rap guanine nucleotide exchange factor 1 isoform X1 [K06277]
Mylk4 (101836507): myosin light chain kinase family member 4 isoform X1 [K00907; EC 2.7.11.18]
Parva (101836539): alpha-parvin isoform X1 [K06275]
Tln2 (101836988): talin-2 isoform X2 [K06271]
101837493: myosin regulatory light polypeptide 9-like [K12757]
Prkca (101837515): protein kinase C alpha type isoform X1 [K02677; EC 2.7.11.13]
Myl9 (101837553): myosin regulatory light polypeptide 9 [K12755]
Ccnd1 (101837554): G1/S-specific cyclin-D1 [K04503]
Col4a4 (101837630): collagen alpha-4(IV) chain [K06237]
Col4a3 (101837899): collagen alpha-3(IV) chain [K06237]
Lama5 (101837968): LOW QUALITY PROTEIN: laminin subunit alpha-5 [K06240]
Vav3 (101838062): guanine nucleotide exchange factor VAV3 isoform X2 [K05730]
Col6a2 (101838398): collagen alpha-2(VI) chain precursor [K06238]
Itga9 (101838520): integrin alpha-9 isoform X1 [K06585]
Rock2 (101838535): rho-associated protein kinase 2 isoform X1 [K17388; EC 2.7.11.39]
Egfr (101838749): epidermal growth factor receptor isoform X2 [K04361; EC 2.7.10.1]
Tnc (101838767): tenascin isoform X1 [K06252]
Col9a2 (101838799): collagen alpha-2(IX) chain [K08131]
Hras (101838968): GTPase HRas isoform X1 [K02833]
Lama3 (101839171): laminin subunit alpha-3 isoform X1 [K06240]
Crk (101839264): adapter molecule crk isoform X1 [K04438]
Actg1 (101839375): actin, cytoplasmic 2 [K05692]
Vegfa (101839822): vascular endothelial growth factor A precursor [K05448]
Itga6 (101839961): integrin alpha-6 isoform X1 [K06485]
Col4a6 (101840042): collagen alpha-6(IV) chain [K06237]
Itgb7 (101840069): integrin beta-7 [K06590]
Pdgfrb (101840188): platelet-derived growth factor receptor beta [K05089; EC 2.7.10.1]
Akt3 (101840296): RAC-gamma serine/threonine-protein kinase [K04456; EC 2.7.11.1]
Col4a5 (101840309): collagen alpha-5(IV) chain isoform X1 [K06237]
Sos2 (101840462): LOW QUALITY PROTEIN: son of sevenless homolog 2 [K03099]
Flt1 (101840690): vascular endothelial growth factor receptor 1 [K05096; EC 2.7.10.1]
Tnxb (101841047): LOW QUALITY PROTEIN: tenascin-X [K06252]
Rac1 (101841113): ras-related C3 botulinum toxin substrate 1 isoform X2 [K04392]
Itga10 (101841127): integrin alpha-10 isoform X1 [K06586]
Actn4 (101841237): alpha-actinin-4 isoform X1 [K05699]
Tnr (101841265): tenascin-R isoform X1 [K06252]
Shc1 (101841290): SHC-transforming protein 1 isoform X1 [K06279]
Rap1a (101841364): ras-related protein Rap-1A isoform X1 [K04353]
Itgb8 (101841399): integrin beta-8 isoform X1 [K06591]
Vwf (101841493): von Willebrand factor [K03900]
Shc4 (101841602): SHC-transforming protein 4 [K17449]
Itgb5 (101841615): integrin beta-5 [K06588]
Mapk3 (101841668): LOW QUALITY PROTEIN: mitogen-activated protein kinase 3 [K04371; EC 2.7.11.24]
Mapk10 (101841730): mitogen-activated protein kinase 10 isoform X1 [K04440; EC 2.7.11.24]
Itga1 (101841837): integrin alpha-1 [K06480]
Flna (101842052): filamin-A isoform X1 [K04437]
Akt2 (101842312): RAC-beta serine/threonine-protein kinase isoform X1 [K04456; EC 2.7.11.1]
Grb2 (101842418): growth factor receptor-bound protein 2 [K04364]
Lamb2 (101842429): laminin subunit beta-2 isoform X1 [K06243]
Flnb (101842444): LOW QUALITY PROTEIN: filamin-B [K27392]
Pak6 (101842568): serine/threonine-protein kinase PAK 6 [K05735; EC 2.7.11.1]
Col6a6 (101842797): collagen alpha-6(VI) chain isoform X4 [K06238]
Sos1 (101842876): son of sevenless homolog 1 [K03099]
Chad (101842965): chondroadherin [K06248]
Pak1 (101843056): serine/threonine-protein kinase PAK 1 [K04409; EC 2.7.11.1]
Ppp1cc (101843083): serine/threonine-protein phosphatase PP1-gamma catalytic subunit [K06269; EC 3.1.3.16]
Rock1 (101843167): rho-associated protein kinase 1 isoform X1 [K04514; EC 2.7.11.39]
Itga2b (101843208): integrin alpha-IIb isoform X1 [K06476]
Itgb6 (101843392): integrin beta-6 [K06589]
Shc2 (101843435): SHC-transforming protein 2 [K17447]
Mylk3 (101843459): myosin light chain kinase 3 isoform X2 [K00907; EC 2.7.11.18]
Pik3ca (101843471): phosphatidylinositol 4,5-bisphosphate 3-kinase catalytic subunit alpha isoform [K00922; EC 2.7.1.153]
Parvg (101843920): gamma-parvin isoform X1 [K06275]
Ptk2 (101843989): focal adhesion kinase 1 isoform X1 [K05725; EC 2.7.10.2]
Raf1 (101843997): RAF proto-oncogene serine/threonine-protein kinase isoform X2 [K04366; EC 2.7.11.1]
Col9a3 (101844031): collagen alpha-3(IX) chain isoform X2 [K08131]
101844224: myosin regulatory light polypeptide 9 [K12757]
Ilk (101844354): integrin-linked protein kinase [K06272; EC 2.7.11.1]
Kdr (101844417): vascular endothelial growth factor receptor 2 [K05098; EC 2.7.10.1]
Pak3 (101844490): serine/threonine-protein kinase PAK 3 isoform X1 [K05733; EC 2.7.11.1]
Col1a1 (101844568): collagen alpha-1(I) chain isoform X1 [K06236]
Actb (101844587): actin, cytoplasmic 1 [K05692]
Col6a5 (101844826): collagen alpha-5(VI) chain isoform X1 [K06238]
Cav2 (106020726): caveolin-2 isoform X1 [K12958]
Dock1 (106020891): dedicator of cytokinesis protein 1 isoform X1 [K13708]
Pip5k1a (106022343): phosphatidylinositol 4-phosphate 5-kinase type-1 alpha isoform X1 [K00889; EC 2.7.1.68]
110339912: baculoviral IAP repeat-containing protein 3 isoform X1 [K16060]
Myl10 (121133988): myosin regulatory light chain 10 [K12756]
121136460: laminin, gamma 3 [K06247]
121137946: laminin, gamma 3 [K06247]
121138416: laminin, gamma 3 [K06247]
Myl7 (121140759): myosin regulatory light chain 2, atrial isoform [K12754]

[Compounds on the reference map, across all species]
1-Phosphatidyl-D-myo-inositol 4,5-bisphosphate; Phosphatidylinositol-3,4,5-trisphosphate

[Related pathways]
MAPK signaling pathway; Cytokine-cytokine receptor interaction; Phosphatidylinositol signaling system; Cell cycle; PI3K-Akt signaling pathway; Wnt signaling pathway; ECM-receptor interaction; Regulation of actin cytoskeleton
